A KEGG organism pathway
Organism: Malacoplasma penetrans (Prokaryotes > Bacteria > Mycoplasmatota > Malacoplasma)
The steps and any description are KEGG's general ones. This genome's genes are matched to them by orthology.

Reactions
- Glycine => L-Serine. 5,10-Methylenetetrahydrofolate + Glycine + H2O <=> Tetrahydrofolate + L-Serine (R00945, EC 2.1.2.1). Catalysed by glycine hydroxymethyltransferase: MYPE2730.
- Glycine => Ammonia. Glycine + Tetrahydrofolate + NAD+ <=> 5,10-Methylenetetrahydrofolate + Ammonia + CO2 + NADH + H+ (R01221, EC 1.4.1.27). Catalysed by dihydrolipoyl dehydrogenase: MYPE5110.

Compounds on the reference map, across all species
Oxygen; CO2; Ammonia; Pyruvate; Acetyl-CoA; L-Glutamate; 2-Oxoglutarate; Hydrogen peroxide; Acetate; Oxaloacetate; Glycine; Succinate; Glyoxylate; Formate; L-Glutamine; L-Serine; Succinyl-CoA; Propanoyl-CoA; Glycerone phosphate; Butanoyl-CoA; (S)-Malate; Citrate; Glycolate; Hydroxypyruvate; 3-Phospho-D-glycerate; Oxalate; D-Glycerate; Glycolaldehyde; Isocitrate; Oxalyl-CoA; Acetoacetyl-CoA; cis-Aconitate; meso-Tartaric acid; 2-Phospho-D-glycerate; (S)-Methylmalonyl-CoA; Formyl-CoA; Crotonoyl-CoA; Pentanoyl-CoA; (R,R)-Tartaric acid; Dihydroxyfumarate; 2-Phosphoglycolate; 4-Hydroxy-2-oxoglutarate; 2-Hydroxy-3-oxopropanoate; D-Ribulose 1,5-bisphosphate; (R)-Methylmalonyl-CoA; Ethylene glycol; Mesaconate; 3-Ethylmalate; 3-Oxalomalate; 3-Propylmalate; Formyl phosphate; 2-Hydroxy-3-oxoadipate; 2-Hydroxy-3-oxosuccinate; trans-2,3-Epoxysuccinate; (R)-3-Hydroxybutanoyl-CoA; L-threo-3-Methylaspartate; L-Malyl-CoA; L-erythro-3-Methylmalyl-CoA; 2-Methylfumaryl-CoA; N-Formylderivatives; (2S)-Ethylmalonyl-CoA; (2S)-Methylsuccinyl-CoA; (2R)-Ethylmalonyl-CoA; D-Ribulose 1-phosphate

This pathway is Glyoxylate and dicarboxylate metabolism - Malacoplasma penetrans.
KEGG pathway mpe00630
Class: Metabolism > Carbohydrate metabolism

Related pathways
- Glycolysis / Gluconeogenesis; Citrate cycle (TCA cycle); Pentose phosphate pathway; Ascorbate and aldarate metabolism; Purine metabolism; Alanine, aspartate and glutamate metabolism; Glycine, serine and threonine metabolism; Pyruvate metabolism; Carbon fixation by Calvin cycle
